MapMan bin: RNA processing > RNA homeostasis > non-canonical RNA decapping and decay
Species: Chenopodium quinoa
Database: MapMan bin assignment (MapMan store resource 546)
Identifier: 16.4.4
Parent bin: RNA processing > RNA homeostasis
Child terms with annotated genes: RNA processing > RNA homeostasis > non-canonical RNA decapping and decay > decapping nuclease (DXO1) (2); RNA processing > RNA homeostasis > non-canonical RNA decapping and decay > exoribonuclease (RAT1/XRN2) (2)

RNA processing > RNA homeostasis > non-canonical RNA decapping and decay > decapping nuclease (DXO1) (2):
- aur62007191-ra
- aur62018812-ra

RNA processing > RNA homeostasis > non-canonical RNA decapping and decay > exoribonuclease (RAT1/XRN2) (2):
- aur62040580-ra
- aur62026673-ra
